Organism: Canis lupus familiaris

Ligands in cell-cell communication lists:
[this receptor]: listed by ConnectomeDB2025; inferred from the human pair; PMID 30956130, 9801370

Receptor: NTM